Organism: Davidia involucrata
Source: MapMan bin assignment (PLAZA 5.0)

Genes assigned to this bin (2):
- Dinv08789
- Dinv15454

MapMan bin: Amino acid metabolism > biosynthesis > aspartate family > aspartate-derived amino acids > isoleucine > ketol-acid reductoisomerase
Identifier: 4.1.2.2.8.4
Parent bin: Amino acid metabolism > biosynthesis > aspartate family > aspartate-derived amino acids > isoleucine
